Riboflavin biosynthesis in Tepidimonas aquatica

Class: Cofactor biosynthesis. Proteins placed by automatic annotation (unreviewed entries).

Sub-pathway: 2-hydroxy-3-oxobutyl phosphate from D-ribulose 5-phosphate
Step 1 of 1: 3,4-dihydroxy-2-butanone-4-phosphate synthase (EC 4.1.99.12). Genes: ribBA (Taqua_00267, A0A554WW22)
  D-ribulose 5-phosphate = (2S)-2-hydroxy-3-oxobutyl phosphate + formate + H(+) [RHEA:18457]

Sub-pathway: 5-amino-6-(D-ribitylamino)uracil from GTP
Step 2 of 4: diaminohydroxyphosphoribosylaminopyrimidine deaminase (EC 3.5.4.26); 5-amino-6-(5-phosphoribosylamino)uracil reductase (EC 1.1.1.193). Genes: ribD (Taqua_00251, A0A554WW03)
  2,5-diamino-6-hydroxy-4-(5-phosphoribosylamino)-pyrimidine + H2O + H(+) = 5-amino-6-(5-phospho-D-ribosylamino)uracil + NH4(+) [RHEA:21868]
  5-amino-6-(5-phospho-D-ribitylamino)uracil + NADP(+) = 5-amino-6-(5-phospho-D-ribosylamino)uracil + NADPH + H(+) [RHEA:17845]

Sub-pathway: riboflavin from 2-hydroxy-3-oxobutyl phosphate and 5-amino-6-(D-ribitylamino)uracil
Step 1 of 2: 6,7-dimethyl-8-ribityllumazine synthase (EC 2.5.1.78). Genes: ribH (Taqua_00266, A0A554WW15)
  (2S)-2-hydroxy-3-oxobutyl phosphate + 5-amino-6-(D-ribitylamino)uracil = 6,7-dimethyl-8-(1-D-ribityl)lumazine + phosphate + 2 H2O + H(+) [RHEA:26152]
